Chlorophyll a biosynthesis II

Organism: Triticum urartu
Source: Plant Reactome R-TUR-1119605; GO: chlorophyll biosynthetic process (GO:0015995)

Inferred computationally, by protein orthology, from the curated rice pathway; names of forms and residue numbers follow that pathway's proteins.

Parent pathway: Cofactor biosyntheses

Steps in order:

Step 1. geranylgeranyl-chlorophyll a+NADPH->dihydrogeranylgeranyl-chlorophyll a+NADP+
Equation: geranylgeranyl-chlorophyll a + NADPH -> dihydrogeranylgeranyl-chlorophyll a + NADP+
Compartment: plastid stroma
Catalyst: LOC125514635
Next: step 2

Step 2. dihydrogeranylgeranyl-chlorophyll a+NADPH->tetrahydrogeranylgeranyl-chlorophyll a+NADP+
Equation: dihydrogeranylgeranyl-chlorophyll a + NADPH -> tetrahydrogeranylgeranyl-chlorophyll a + NADP+
Compartment: plastid stroma
Catalyst: LOC125514635
Next: step 3

Step 3. tetrahydrogeranylgeranyl-chlorophyll a+NADPH->chlorophyll a+NADP+
Equation: tetrahydrogeranylgeranyl-chlorophyll a + NADPH -> chlorophyll a + NADP+
Compartment: plastid stroma
Catalyst: LOC125514635

Members (1): LOC125514635